A KEGG organism pathway
Organism: Edwardsiella sp. LADL05-105 (Prokaryotes > Bacteria > Enterobacteria > Edwardsiella)
Genes are placed on KEGG's reference pathway by orthology. The organism may not use every step.

## Reaction sequence 1
(1) D-Glyceraldehyde 3-phosphate + Pyruvate <=> 1-Deoxy-D-xylulose 5-phosphate. Pyruvate + D-Glyceraldehyde 3-phosphate <=> 1-Deoxy-D-xylulose 5-phosphate + CO2 (R05636, EC 2.2.1.7). Catalysed by 1-deoxy-D-xylulose-5-phosphate synthase: dxs (AAZ33_05110).
(2) 1-Deoxy-D-xylulose 5-phosphate => 2-C-Methyl-D-erythritol 4-phosphate. 2-C-Methyl-D-erythritol 4-phosphate + NADP+ <=> 1-Deoxy-D-xylulose 5-phosphate + NADPH + H+ (R05688, EC 1.1.1.267). Catalysed by 1-deoxy-D-xylulose-5-phosphate reductoisomerase: ispC (AAZ33_03505).
(3) 2-C-Methyl-D-erythritol 4-phosphate => 4-(Cytidine 5'-diphospho)-2-C-methyl-D-erythritol. 2-C-Methyl-D-erythritol 4-phosphate + CTP <=> 4-(Cytidine 5'-diphospho)-2-C-methyl-D-erythritol + Diphosphate (R05633, EC 2.7.7.60). Catalysed by 2-C-methyl-D-erythritol 4-phosphate cytidylyltransferase: ispD (AAZ33_15330).
(4) 4-(Cytidine 5'-diphospho)-2-C-methyl-D-erythritol => 2-Phospho-4-(cytidine 5'-diphospho)-2-C-methyl-D-erythritol. 4-(Cytidine 5'-diphospho)-2-C-methyl-D-erythritol + ATP <=> 2-Phospho-4-(cytidine 5'-diphospho)-2-C-methyl-D-erythritol + ADP (R05634, EC 2.7.1.148). Catalysed by 4-diphosphocytidyl-2-C-methyl-D-erythritol kinase: ispE (AAZ33_07265).
(5) 2-Phospho-4-(cytidine 5'-diphospho)-2-C-methyl-D-erythritol => 2-C-Methyl-D-erythritol 2,4-cyclodiphosphate. 2-Phospho-4-(cytidine 5'-diphospho)-2-C-methyl-D-erythritol <=> 2-C-Methyl-D-erythritol 2,4-cyclodiphosphate + CMP (R05637, EC 4.6.1.12). Catalysed by 2-C-methyl-D-erythritol 2,4-cyclodiphosphate synthase: ispF (AAZ33_15325).
(6) 2-C-Methyl-D-erythritol 2,4-cyclodiphosphate => 1-Hydroxy-2-methyl-2-butenyl 4-diphosphate. 2-C-Methyl-D-erythritol 2,4-cyclodiphosphate + 2 Reduced ferredoxin <=> 1-Hydroxy-2-methyl-2-butenyl 4-diphosphate + H2O + 2 Oxidized ferredoxin (R08689, EC 1.17.7.1). Catalysed by (E)-4-hydroxy-3-methylbut-2-enyl-diphosphate synthase: ispG (AAZ33_14905). Alternatively: 1-Hydroxy-2-methyl-2-butenyl 4-diphosphate + H2O + Oxidized flavodoxin <=> 2-C-Methyl-D-erythritol 2,4-cyclodiphosphate + Reduced flavodoxin (R10859, EC 1.17.7.3). Catalysed by (E)-4-hydroxy-3-methylbut-2-enyl-diphosphate synthase: ispG.
(7) 1-Hydroxy-2-methyl-2-butenyl 4-diphosphate => Isopentenyl diphosphate. 1-Hydroxy-2-methyl-2-butenyl 4-diphosphate + 2 Reduced ferredoxin + 2 H+ <=> Isopentenyl diphosphate + 2 Oxidized ferredoxin + H2O (R05884, EC 1.17.7.4). Catalysed by 4-hydroxy-3-methylbut-2-en-1-yl diphosphate reductase: ispH (AAZ33_02775).
(8) Isopentenyl diphosphate <=> Dimethylallyl diphosphate (R01123, EC 5.3.3.2). Catalysed by isopentenyl-diphosphate Delta-isomerase: idi (AAZ33_17715).

## Reaction sequence 2 (genes listed for only part of it)
(1) Dimethylallyl diphosphate + Isopentenyl diphosphate => Geranyl diphosphate. Dimethylallyl diphosphate + Isopentenyl diphosphate <=> Diphosphate + Geranyl diphosphate (R01658, EC 2.5.1.1). Catalysed by farnesyl diphosphate synthase: ispA (AAZ33_05115).
(2) Geranyl diphosphate + Isopentenyl diphosphate => trans,trans-Farnesyl diphosphate. Geranyl diphosphate + Isopentenyl diphosphate <=> Diphosphate + trans,trans-Farnesyl diphosphate (R02003, EC 2.5.1.10). Catalysed by farnesyl diphosphate synthase: ispA.
(3) trans,trans-Farnesyl diphosphate + Isopentenyl diphosphate => Geranylgeranyl diphosphate. Reaction R02061. No gene is listed for this step.

## Further reactions
- Acetyl-CoA <=> Acetoacetyl-CoA. 2 Acetyl-CoA <=> CoA + Acetoacetyl-CoA (R00238, EC 2.3.1.9). Catalysed by acetyl-CoA C-acetyltransferase: AAZ33_10250.
- trans-Anhydromevalonate 5-phosphate => Isopentenyl phosphate. trans-Anhydromevalonate 5-phosphate <=> Isopentenyl phosphate + CO2 (R12895, EC 4.1.1.126). Catalysed by flavin prenyltransferase: AAZ33_12560.
- 1-Hydroxy-2-methyl-2-butenyl 4-diphosphate => Dimethylallyl diphosphate. Dimethylallyl diphosphate + 2 Oxidized ferredoxin + H2O <=> 1-Hydroxy-2-methyl-2-butenyl 4-diphosphate + 2 Reduced ferredoxin + 2 H+ (R08210, EC 1.17.7.4). Catalysed by 4-hydroxy-3-methylbut-2-en-1-yl diphosphate reductase: ispH.
- trans,trans-Farnesyl diphosphate => di-trans,poly-cis-Undecaprenyl diphosphate. trans,trans-Farnesyl diphosphate + 8 Isopentenyl diphosphate <=> di-trans,poly-cis-Undecaprenyl diphosphate + 8 Diphosphate (R06447, EC 2.5.1.31). Catalysed by undecaprenyl diphosphate synthase: ispU (AAZ33_03510).
- trans,trans-Farnesyl diphosphate => all-trans-Octaprenyl diphosphate. trans,trans-Farnesyl diphosphate + 5 Isopentenyl diphosphate <=> all-trans-Octaprenyl diphosphate + 5 Diphosphate (R09248, EC 2.5.1.90). Catalysed by octaprenyl-diphosphate synthase: ispB (AAZ33_01780).

Name of this pathway: Terpenoid backbone biosynthesis - Edwardsiella sp. LADL05-105
KEGG pathway edl00900
Class: Metabolism > Metabolism of terpenoids and polyketides

Terpenoids, also known as isoprenoids, are a large class of natural products consisting of isoprene (C5) units. There are two biosynthetic pathways, the mevalonate pathway and the non-mevalonate pathway or the MEP/DOXP pathway, for the terpenoid building blocks: isopentenyl diphosphate (IPP) and dimethylallyl diphosphate (DMAPP). The action of prenyltransferases then generates higher-order building blocks: geranyl diphosphate (GPP), farsenyl diphosphate (FPP), and geranylgeranyl diphosphate (GGPP), which are the precursors of monoterpenoids (C10), sesquiterpenoids (C15), and diterpenoids (C20), respectively. Condensation of these building blocks gives rise to the precursors of sterols (C30) and carotenoids (C40). The MEP/DOXP pathway is absent in higher animals and fungi, but in green plants the MEP/DOXP and mevalonate pathways co-exist in separate cellular compartments. The MEP/DOXP pathway, operating in the plastids, is responsible for the formation of essential oil monoterpenes and linalyl acetate, some sesquiterpenes, diterpenes, and carotenoids and phytol. The mevalonate pathway, operating in the cytosol, gives rise to triterpenes, sterols, and most sesquiterpenes.

## Modules complete in this genome
- C10-C20 isoprenoid biosynthesis, bacteria (M00364)
- C5 isoprenoid biosynthesis, non-mevalonate pathway (M00096)
